Metabolic network rhea_MOUSE of Mus musculus (Mouse): one group of reactions.

- methylarsonate reductase: H(+) + methylarsonate + 2 glutathione <=> glutathione disulfide + methylarsonous acid + H2O [generic compartment 1]. Genes: Gsto1 or Gsto2

Group: Oxidoreductases: acting on phosphorus or arsenic in donors (EC 1.20)
